Regulon: Lus10009435.g targets
Species: Linum usitatissimum
Database: PlantRegMap

Targets with a motif in a conserved element (130):
Lus10007480.g Lus10020981.g Lus10022274.g Lus10017051.g Lus10006238.g Lus10035605.g Lus10004893.g Lus10023605.g Lus10032170.g Lus10036301.g Lus10015886.g Lus10007793.g Lus10019077.g Lus10019408.g Lus10018724.g Lus10001998.g Lus10037367.g Lus10042185.g Lus10027098.g Lus10011551.g Lus10036588.g Lus10021021.g Lus10031567.g Lus10037071.g Lus10037874.g
Lus10041065.g Lus10032682.g Lus10012722.g Lus10002841.g Lus10025949.g Lus10008476.g Lus10040458.g Lus10020973.g Lus10028565.g Lus10027728.g Lus10016486.g Lus10038890.g Lus10035762.g Lus10034075.g Lus10015891.g Lus10006750.g Lus10033524.g Lus10026353.g Lus10014645.g Lus10032546.g Lus10040927.g Lus10003293.g Lus10002116.g Lus10037900.g Lus10038560.g
Lus10031905.g Lus10013902.g Lus10003157.g Lus10014818.g Lus10009908.g Lus10012487.g Lus10040231.g Lus10001539.g Lus10019222.g Lus10009069.g Lus10014212.g Lus10034738.g Lus10036189.g Lus10009388.g Lus10024234.g Lus10001980.g Lus10023832.g Lus10002281.g Lus10014517.g Lus10008344.g Lus10009785.g Lus10021585.g Lus10027836.g Lus10004325.g Lus10020207.g
Lus10001430.g Lus10039471.g Lus10028167.g Lus10000874.g Lus10006338.g Lus10022821.g Lus10013352.g Lus10017308.g Lus10019267.g Lus10033271.g Lus10027893.g Lus10018766.g Lus10020676.g Lus10033970.g Lus10033232.g Lus10021148.g Lus10031014.g Lus10029848.g Lus10023113.g Lus10042531.g Lus10026214.g Lus10015022.g Lus10002063.g Lus10042808.g Lus10011476.g
Lus10037013.g Lus10027270.g Lus10041345.g Lus10032592.g Lus10013992.g Lus10004730.g Lus10030322.g Lus10023382.g Lus10040861.g Lus10018614.g Lus10022362.g Lus10016255.g Lus10019890.g Lus10016839.g Lus10038977.g Lus10013766.g Lus10042419.g Lus10019081.g Lus10015031.g Lus10035793.g Lus10036914.g Lus10013387.g Lus10020585.g Lus10027253.g Lus10029292.g
Lus10040745.g Lus10031185.g Lus10004144.g Lus10023491.g Lus10041884.g
